Cysteine and methionine metabolism - Agarivorans sp. OAG1
KEGG pathway agar00270
Organism: Agarivorans sp. OAG1 (Prokaryotes > Bacteria > other Gammaproteobacteria > Agarivorans)
Genes are placed on KEGG's reference pathway by orthology. The organism may not use every step.
Class: Metabolism > Amino acid metabolism

Methionine biosynthesis, aspartate => homoserine => methionine (module M00017, complete in this genome)
(1) L-Aspartate => 4-Phospho-L-aspartate. ATP + L-Aspartate <=> ADP + 4-Phospho-L-aspartate (R00480, EC 2.7.2.4). Catalysed by aspartate kinase: OAG1_12970; bifunctional aspartokinase / homoserine dehydrogenase 1: thrA (OAG1_34600); bifunctional aspartokinase / homoserine dehydrogenase 2: metL (OAG1_03800).
(2) 4-Phospho-L-aspartate => L-Aspartate 4-semialdehyde. L-Aspartate 4-semialdehyde + Orthophosphate + NADP+ <=> 4-Phospho-L-aspartate + NADPH + H+ (R02291, EC 1.2.1.11). Catalysed by aspartate-semialdehyde dehydrogenase: asd-1 (OAG1_00510), asd-2 (OAG1_16730).
(3) L-Aspartate 4-semialdehyde <=> L-Homoserine. L-Homoserine + NAD+ <=> L-Aspartate 4-semialdehyde + NADH + H+ (R01773, EC 1.1.1.3). Catalysed by bifunctional aspartokinase / homoserine dehydrogenase 1: thrA; bifunctional aspartokinase / homoserine dehydrogenase 2: metL. Alternatively: L-Homoserine + NADP+ <=> L-Aspartate 4-semialdehyde + NADPH + H+ (R01775, EC 1.1.1.3). Catalysed by bifunctional aspartokinase / homoserine dehydrogenase 1: thrA; bifunctional aspartokinase / homoserine dehydrogenase 2: metL.
(4) L-Homoserine <=> O-Succinyl-L-homoserine. Succinyl-CoA + L-Homoserine <=> CoA + O-Succinyl-L-homoserine (R01777, EC 2.3.1.46). Catalysed by homoserine O-succinyltransferase/O-acetyltransferase: metA (OAG1_04070).
(5) O-Succinyl-L-homoserine => L-Cystathionine. O-Succinyl-L-homoserine + L-Cysteine <=> L-Cystathionine + Succinate (R03260, EC 2.5.1.48). Catalysed by cystathionine gamma-synthase: metB (OAG1_03790).
(6) From the product of step 3: L-Homoserine => O-Phospho-L-homoserine. ATP + L-Homoserine <=> ADP + O-Phospho-L-homoserine (R01771, EC 2.7.1.39). Catalysed by homoserine kinase: thrB (OAG1_34590).
(7) O-Phospho-L-homoserine => L-Cystathionine. Reaction R13363. No gene is listed for this step.
(8) L-Cystathionine => L-Homocysteine. L-Cystathionine + H2O <=> L-Homocysteine + Ammonia + Pyruvate (R01286, EC 4.4.1.13). Catalysed by cysteine-S-conjugate beta-lyase: OAG1_17140; cysteine-S-conjugate beta-lyase: OAG1_11250.
(9) L-Homocysteine => L-Methionine. 5-Methyltetrahydrofolate + L-Homocysteine <=> Tetrahydrofolate + L-Methionine (R00946, EC 2.1.1.13). Catalysed by 5-methyltetrahydrofolate--homocysteine methyltransferase: metH (OAG1_04080). Alternatively: 5-Methyltetrahydropteroyltri-L-glutamate + L-Homocysteine <=> Tetrahydropteroyltri-L-glutamate + L-Methionine (R04405, EC 2.1.1.14). Catalysed by 5-methyltetrahydropteroyltriglutamate--homocysteine methyltransferase: metE (OAG1_08490).

Cysteine biosynthesis, serine => cysteine (module M00021, complete in this genome)
(1) L-Serine <=> O-Acetyl-L-serine. L-Serine + Acetyl-CoA <=> O-Acetyl-L-serine + CoA (R00586, EC 2.3.1.30). Catalysed by serine O-acetyltransferase: cysE (OAG1_03620), OAG1_05720.
(2) O-Acetyl-L-serine + Hydrogen sulfide => L-Cysteine. O-Acetyl-L-serine + Hydrogen sulfide <=> L-Cysteine + Acetate (R00897, EC 2.5.1.47). Catalysed by cysteine synthase: OAG1_29560.

Cysteine biosynthesis, methionine => cysteine (module M00609, partly present)
(1) L-Methionine => S-Adenosyl-L-methionine. Orthophosphate + Diphosphate + S-Adenosyl-L-methionine <=> ATP + L-Methionine + H2O (R00177, EC 2.5.1.6). Catalysed by S-adenosylmethionine synthetase: metK (OAG1_34460).
(2) S-Adenosyl-L-methionine => S-Adenosyl-L-homocysteine. Reaction R10404. No gene is listed for this step.
(3) S-Adenosyl-L-homocysteine => S-Ribosyl-L-homocysteine. S-Adenosyl-L-homocysteine + H2O <=> S-Ribosyl-L-homocysteine + Adenine (R00194, EC 3.2.2.9). Catalysed by adenosylhomocysteine nucleosidase: mtnN (OAG1_06410).
(4) S-Ribosyl-L-homocysteine => L-Homocysteine. S-Ribosyl-L-homocysteine <=> (S)-4,5-Dihydroxypentane-2,3-dione + L-Homocysteine (R01291, EC 4.4.1.21). Catalysed by S-ribosylhomocysteine lyase: luxS (OAG1_13080).
(5) L-Homocysteine => L-Cystathionine. Reaction R10305. No gene is listed for this step.
(6) L-Cystathionine <=> L-Cysteine. Reaction R01001. No gene is listed for this step.

Further reactions
  5'-Methylthioadenosine => 5-Methylthio-D-ribose. 5'-Methylthioadenosine + H2O <=> Adenine + 5-Methylthio-D-ribose (R01401, EC 3.2.2.9). Catalysed by adenosylhomocysteine nucleosidase: mtnN.
  5'-Methylthioadenosine => S-Methyl-5-thio-D-ribose 1-phosphate. 5'-Methylthioadenosine + Orthophosphate <=> Adenine + S-Methyl-5-thio-D-ribose 1-phosphate (R01402, EC 2.4.2.28). Catalysed by purine-nucleoside/S-methyl-5'-thioadenosine phosphorylase / adenosine deaminase: OAG1_09500.
  4-Methylthio-2-oxobutanoic acid => L-Methionine. 4-Methylthio-2-oxobutanoic acid + L-Glutamate <=> L-Methionine + 2-Oxoglutarate (R07396, EC 2.6.1.57). Catalysed by aromatic-amino-acid transaminase: OAG1_21260.
  Methanethiol => L-Methionine. O-Acetyl-L-homoserine + Methanethiol <=> L-Methionine + Acetate (R00651, EC 2.5.1.49). Catalysed by O-acetylhomoserine (thiol)-lyase: metY (OAG1_00880), OAG1_28950.
  S-Adenosyl-L-methionine => N-Acyl-L-homoserine lactone + 5'-Methylthioadenosine. Acyl-[acyl-carrier protein] + S-Adenosyl-L-methionine <=> Acyl-carrier protein + 5'-Methylthioadenosine + N-Acyl-L-homoserine lactone (R08940, EC 2.3.1.184). Catalysed by acyl homoserine lactone synthase: solI (OAG1_11160).
  L-Homoserine => O-Acetyl-L-homoserine. Acetyl-CoA + L-Homoserine <=> CoA + O-Acetyl-L-homoserine (R01776, EC 2.3.1.31). Catalysed by homoserine O-succinyltransferase/O-acetyltransferase: metA.
  O-Acetyl-L-homoserine => L-Homocysteine. O-Acetyl-L-homoserine + Hydrogen sulfide <=> L-Homocysteine + Acetate (R01287, EC 2.5.1.49). Catalysed by O-acetylhomoserine (thiol)-lyase: metY, OAG1_28950.
  O-Acetyl-L-homoserine => L-Homocysteine. O-Acetyl-L-homoserine + Thiosulfate + Thioredoxin + H+ <=> L-Homocysteine + Sulfite + Thioredoxin disulfide + Acetate (R02026). Catalysed by cystathionine gamma-synthase: metB; O-acetylhomoserine (thiol)-lyase: metY, OAG1_28950.
  O-Acetyl-L-homoserine => L-Cystathionine. O-Acetyl-L-homoserine + L-Cysteine <=> L-Cystathionine + Acetate (R03217, EC 2.5.1.48). Catalysed by cystathionine gamma-synthase: metB.
  O-Succinyl-L-homoserine => 2-Oxobutanoate. O-Succinyl-L-homoserine + H2O <=> 2-Oxobutanoate + Succinate + Ammonia (R00999, EC 2.5.1.48). Catalysed by cystathionine gamma-synthase: metB.
  2-Oxobutanoate <=> (S)-2-Aminobutanoate. (S)-2-Aminobutanoate + 2-Oxoglutarate <=> 2-Oxobutanoate + L-Glutamate (R10991, EC 2.6.1.42). Catalysed by branched-chain amino acid aminotransferase: OAG1_12110.
  (S)-2-Aminobutanoate => gamma-L-Glutamyl-L-2-aminobutyrate. ATP + L-Glutamate + (S)-2-Aminobutanoate <=> ADP + Orthophosphate + gamma-L-Glutamyl-L-2-aminobutyrate (R10993, EC 6.3.2.2). Catalysed by glutamate---cysteine ligase: gshA (OAG1_13060).
  O-Succinyl-L-homoserine => L-Homocysteine. O-Succinyl-L-homoserine + Hydrogen sulfide <=> L-Homocysteine + Succinate (R01288, EC 2.5.1.48). Catalysed by cystathionine gamma-synthase: metB.
  L-Cysteine <=> Pyruvate. L-Cysteine + H2O <=> Hydrogen sulfide + Pyruvate + Ammonia (R00782, EC 4.4.1.13). Catalysed by cysteine-S-conjugate beta-lyase: OAG1_17140; cysteine-S-conjugate beta-lyase: OAG1_11250.
  3-Sulfino-L-alanine => 3-Sulfinylpyruvate. 3-Sulfino-L-alanine + 2-Oxoglutarate <=> 3-Sulfinylpyruvate + L-Glutamate (R02619, EC 2.6.1.1). Catalysed by aspartate aminotransferase: OAG1_06910.
  Mercaptopyruvate => 3-Mercaptolactate. 3-Mercaptolactate + NAD+ <=> Mercaptopyruvate + NADH + H+ (R03104, EC 1.1.1.27). Catalysed by L-lactate dehydrogenase: ldh (OAG1_12410).
  L-Cysteine <=> Mercaptopyruvate. L-Cysteine + 2-Oxoglutarate <=> Mercaptopyruvate + Glutamate (R00896, EC 2.6.1.1). Catalysed by aspartate aminotransferase: OAG1_06910.
  L-Cysteate <=> 3-Sulfopyruvate. L-Cysteate + 2-Oxoglutarate <=> 3-Sulfopyruvate + L-Glutamate (R02433, EC 2.6.1.1). Catalysed by aspartate aminotransferase: OAG1_06910.
  L-Cysteate => HSO3- + Pyruvate. L-Cysteate + H2O <=> Pyruvate + HSO3- + Ammonia (R07634, EC 4.4.1.25). Catalysed by L-cysteate sulfo-lyase: dcyD (OAG1_39740).
  L-Cysteine <=> D-Cysteine (R00903, EC 5.1.1.10). Catalysed by amino-acid racemase: OAG1_01320.
  L-Cystine => Thiocysteine. L-Cystine + H2O <=> Pyruvate + Ammonia + Thiocysteine (R02408, EC 4.4.1.13). Catalysed by cysteine-S-conjugate beta-lyase: OAG1_17140; cysteine-S-conjugate beta-lyase: OAG1_11250.
  L-Serine => Dehydroalanine. L-Serine <=> Dehydroalanine + H2O (R00590, EC 4.3.1.17). Catalysed by L-serine dehydratase: sdaA-2 (OAG1_19020).
  O-Phospho-L-serine <=> 3-Phosphonooxypyruvate. O-Phospho-L-serine + 2-Oxoglutarate <=> 3-Phosphonooxypyruvate + L-Glutamate (R04173, EC 2.6.1.52). Catalysed by phosphoserine aminotransferase: OAG1_11110, serC (OAG1_14920).
  3-Phosphonooxypyruvate <=> 3-Phospho-D-glycerate. 3-Phospho-D-glycerate + NAD+ <=> 3-Phosphonooxypyruvate + NADH + H+ (R01513, EC 1.1.1.95). Catalysed by D-3-phosphoglycerate dehydrogenase / 2-oxoglutarate reductase: OAG1_11120, OAG1_33980.
  O-Phospho-L-serine => L-Cysteine. O-Phospho-L-serine + Hydrogen sulfide <=> L-Cysteine + Orthophosphate (R07274, EC 2.5.1.47). Catalysed by cysteine synthase: OAG1_29560.
  L-Methionine S-oxide => L-Methionine. L-Methionine + Thioredoxin disulfide + H2O <=> L-Methionine S-oxide + Thioredoxin (R02025, EC 1.8.4.14). Catalysed by L-methionine (R)-S-oxide reductase: yebR (OAG1_19790).
  (2R)-3-Sulfolactate <=> 3-Sulfopyruvate. (2R)-3-Sulfolactate + NAD+ <=> 3-Sulfopyruvate + NADH + H+ (R07136, EC 1.1.1.37). Catalysed by malate dehydrogenase: mdh (OAG1_34880).
  D-Cysteate + H2O <=> Pyruvate + HSO3- + Ammonia (R13759). Catalysed by L-cysteate sulfo-lyase: dcyD.

Modules complete in this genome
  Cysteine biosynthesis, serine => cysteine (M00021)
  Methionine biosynthesis, aspartate => homoserine => methionine (M00017)
